pyridoxal 5'-phosphate biosynthesis I in Saccharina japonica
Subsystem of sjapgem S.japonica carotenoid curated, a genome-scale metabolic model of Saccharina japonica. It holds 3 reactions and 8 genes.

reaction | equation | compartment | EC | gene rule | PMID
DXS-RXN: 1-deoxy-D-xylulose-5-phosphate synthase | H+ + pyruvate + D-glyceraldehyde 3-phosphate -> 1-deoxy-D-xylulose 5-phosphate + CO2 | cytosol | - | (SJ12529) or (SJ15200) | -
PNPOXI-RXN: pyridoxamine-phosphate oxidase | oxygen + pyridoxine 5'-phosphate -> hydrogen peroxide + pyridoxal 5'-phosphate | cytosol | - | (SJ21118) or (SJ08123) or (SJ03655) or (SJ01932) or (SJ18666) | -
PSERTRANSAMPYR-RXN: 3-O-phospho-L-serine:2-oxoglutarate aminotransferase | (3R)-3-hydroxy-2-oxo-4 phosphooxybutanoate + L-glutamate <-> 4-phosphooxy-L-threonine + 2-oxoglutarate | cytosol | - | SJ02143 | -

Genes: SJ12529, SJ15200, SJ21118, SJ08123, SJ03655, SJ01932, SJ18666, SJ02143